UDP-alpha-D-glucuronate biosynthesis in Maribacter cobaltidurans

Class: Nucleotide-sugar biosynthesis. Proteins placed by automatic annotation (unreviewed entries).

Sub-pathway: UDP-alpha-D-glucuronate from UDP-alpha-D-glucose
Step 1 of 1: UDP-glucose 6-dehydrogenase (EC 1.1.1.22). Genes: CJ263_00535 (A0A223V0M3)
  UDP-alpha-D-glucose + 2 NAD(+) + H2O = UDP-alpha-D-glucuronate + 2 NADH + 3 H(+) [RHEA:23596]
